Starch and sucrose metabolism in Gardnerella swidsinskii
Subsystem of 2792979.8 (emmamglass/bacterialvaginosis_interactions), a genome-scale metabolic model of Gardnerella swidsinskii. It holds 9 reactions and 16 genes.
The model file names no subsystems; reactions are grouped by the subsystem or pathway that their identifiers have in BiGG, VMH, KEGG or MetaCyc, so a group may be only a fragment of its pathway.
Identifiers like gva:HMPREF0424_0023 are KEGG genes, often of other species, which seem to stand in for this genome's matching genes.

1. 1,4-alpha-D-Glucan:orthophosphate alpha-D-glucosyltransferase, EC 2.4.1.1
   Glucose-1-phosphate + Amylose <=> Starch + Phosphate  (cytosol)
   Genes: gva:HMPREF0424_0023 or gva:HMPREF0424_0610 or gva:HMPREF0424_0251 or gva:HMPREF0424_1299 or gvg:HMPREF0421_21227 or thf:MA03_05655 or gva:HMPREF0424_1298 or gvh:HMPREF9231_0306

2. Maltose alpha-D-glucosylmutase, EC 5.4.99.16
   Maltose <=> TRHL  (cytosol)
   Genes: gva:HMPREF0424_1294

3. D-Glucoside glucohydrolase, EC 3.2.1.21
   D-Glucoside + H2O <=> D-Glucose + ROH  (cytosol)
   Genes: noa:BKM31_32915 or now:GBF35_11770

4. Cellobiose Glucohydrolase, EC 3.2.1.21
   CELB + H2O <=> 2 beta-D-Glucose  (cytosol)
   Genes: noa:BKM31_32915 or now:GBF35_11770

5. Isomaltose 6-alpha-D-glucanohydrolase, EC 3.2.1.10
   Brachiose + H2O <=> beta-D-Glucose + ALPHA-D-GLUCOSE  (cytosol)
   Genes: gva:HMPREF0424_1332

6. maltose glucohydrolase, EC 3.2.1.20
   H2O + Maltose <=> 2 ALPHA-D-GLUCOSE  (cytosol)
   Genes: gwc:GWCH70_0704

7. R06088, EC 3.2.1.20, 3.2.1.26, 3.2.1.48
   H2O + Sucrose <=> FRUCTOSE + ALPHA-D-GLUCOSE  (cytosol)
   Genes: gwc:GWCH70_0704

8. Hexokinase, EC 2.7.1.1, 2.7.1.4
   ATP + FRUCTOSE <=> ADP + H+ + 6-O-phosphonato-beta-D-fructofuranose  (cytosol)
   Genes: gva:HMPREF0424_0462

9. beta-D-Glucose 1-phosphate 1,6-phosphomutase, EC 5.4.2.6
   beta-D-Glucose 1-phosphate <=> beta-D-Glucose 6-phosphate  (cytosol)
   Genes: ten:LPB136_00685 or osp:Odosp_1467